A KEGG organism pathway
Organism: Frigidibacter mobilis (Prokaryotes > Bacteria > Alphaproteobacteria > Frigidibacter)
Projected from a reference pathway through KEGG orthologs, so not all of it need apply to this organism.

Interactions and regulation (reference wiring, genes placed by orthology)
* Key: -> activation, -| inhibition, => induced expression, =| repressed expression, --- binding, -+- dissociation, ..> indirect effect, -/- lost interaction, ... state change.
* AKL17_0809 [dnaA] => AKL17_2188 [dnaB]
* AKL17_2435 [cckA] -> AKL17_1822 [chpT] (phosphorylation)
* AKL17_1822 [chpT] -> AKL17_1961 [ctrA] (phosphorylation)
* AKL17_1961 [ctrA] => AKL17_1203 [ftsQ]; AKL17_1205 [ftsZ]; AKL17_1204 [ftsA]; AKL17_1197 [ftsW]; AKL17_1198 [murG]; AKL17_4606 [ccrM]; AKL17_2771 [pleD]
* AKL17_1774 [lon] -| AKL17_4606 [ccrM]
* the complex of AKL17_2005 [clpP] + AKL17_2004 [clpX] -| AKL17_1961 [ctrA]

Genes
* AKL17_1774: Lon-A peptidase [K01338; EC 3.4.21.53]
* AKL17_2005: ATP-dependent Clp protease proteolytic subunit [K01358; EC 3.4.21.92]
* AKL17_0809: chromosomal replication initiation protein [K02313]
* AKL17_2188: replicative DNA helicase [K02314; EC 5.6.2.3]
* AKL17_2771: response regulator receiver modulated diguanylate cyclase/phosphodiesterase [K02488; EC 2.7.7.65]
* AKL17_1198: undecaprenyldiphospho-muramoylpentapeptide beta-N-acetylglucosaminyltransferase [K02563; EC 2.4.1.227]
* AKL17_1205: cell division protein FtsZ [K03531]
* AKL17_2004: ATP-dependent Clp protease ATP-binding subunit ClpX [K03544]
* AKL17_1197: cell division protein FtsW, putative [K03588; EC 2.4.99.28]
* AKL17_1203: cell division septal protein FtsQ [K03589]
* AKL17_1204: cell division protein FtsA [K03590]
* AKL17_1933: putative membrane-associated zinc metalloprotease [K11749; EC 3.4.24.-]
* AKL17_4606: DNA methylase N-4/N-6 domain-containing protein [K13581; EC 2.1.1.72]
* AKL17_1961: cell cycle transcriptional regulator CtrA [K13584]
* AKL17_2435: signal transduction histidine kinase [K13587; EC 2.7.13.3]
* AKL17_1822: hypothetical protein [K13588]

This pathway is Cell cycle - Caulobacter - Frigidibacter mobilis.
KEGG pathway daa04112
Class: Cellular Processes > Cell growth and death
